EMBL GEMs Zimmermannella alba NBRC 15616: Transport, Outer Membrane Porin
Organism: Zimmermannella alba NBRC 15616
28 reactions.
The model file names no subsystems; reactions are grouped by the subsystem or pathway that their identifiers have in BiGG, VMH, KEGG or MetaCyc, so a group may be only a fragment of its pathway.

1. LalaDgluMdapDala (pentapeptide) transport via diffusion (extracellular to periplasm)
   L-alanine-D-glutamate-meso-2,6-diaminoheptanedioate-D-alanine [extracellular space] <-> L-alanine-D-glutamate-meso-2,6-diaminoheptanedioate-D-alanine [periplasm]

2. Alpha-ketoglutarate transport via diffusion (extracellular to periplasm)
   2-Oxoglutarate [extracellular space] <-> 2-Oxoglutarate [periplasm]

3. GlcNAc-anhMurNAc transport via diffusion (extracellular to periplasm)
   N-Acetyl-D-glucosamine(anhydrous)N-Acetylmuramic acid [extracellular space] <-> N-Acetyl-D-glucosamine(anhydrous)N-Acetylmuramic acid [periplasm]

4. L-aspartate transport via diffusion (extracellular to periplasm)
   L-Aspartate [extracellular space] <-> L-Aspartate [periplasm]

5. Calcium (Ca+2) transport via diffusion (extracellular to periplasm), EC 3.6.3.8
   Calcium [extracellular space] <-> Calcium [periplasm]

6. Cadmium (Cd+2) transport via diffusion (extracellular to periplasm)
   Cadmium [extracellular space] <-> Cadmium [periplasm]

7. Cobalt (Co+2) transport via diffusion (extracellular to periplasm)
   Co2+ [extracellular space] <-> Co2+ [periplasm]

8. Copper (Cu+2) transport via diffusion (extracellular to periplasm)
   Cu2+ [extracellular space] <-> Cu2+ [periplasm]

9. D-Alanine transport via diffusion (extracellular to periplasm)
   D-Alanine [extracellular space] <-> D-Alanine [periplasm]

10. 1,5-Diaminopentane transport via diffusion (extracellular to periplasm)
   1,5-Diaminopentane [extracellular space] <-> 1,5-Diaminopentane [periplasm]

11. Decanoate transport via diffusion (extracellular to periplasm)
   Decanoate (n-C10:0) [extracellular space] <-> Decanoate (n-C10:0) [periplasm]

12. Iron (II) transport via diffusion (extracellular to periplasm)
   Fe2+ [extracellular space] <-> Fe2+ [periplasm]

13. L-glutamine transport via diffusion (extracellular to periplasm)
   L-Glutamine [extracellular space] <-> L-Glutamine [periplasm]

14. Glycine betaine transport via diffusion (extracellular to periplasm)
   Glycine betaine [extracellular space] <-> Glycine betaine [periplasm]

15. H2O transport via diffusion (extracellular to periplasm)
   H2O [extracellular space] <-> H2O [periplasm]
   Genes: none (spontaneous)

16. Mercury (Hg+2) transport via diffusion (extracellular to periplasm)
   Hg2+ [extracellular space] <-> Hg2+ [periplasm]

17. L-histidine transport via diffusion (extracellular to periplasm)
   L-Histidine [extracellular space] <-> L-Histidine [periplasm]

18. Hexanoate transport via diffusion (extracellular to periplasm)
   Hexanoate (n-C6:0) [extracellular space] <-> Hexanoate (n-C6:0) [periplasm]

19. Lactose transport via diffusion (extracellular to periplasm)
   Lactose [extracellular space] <-> Lactose [periplasm]

20. Magnesium (Mg+2) transport via diffusion (extracellular to periplasm)
   Magnesium [extracellular space] <-> Magnesium [periplasm]

21. Ammonia transport via diffusion (extracellular to periplasm)
   Ammonium [extracellular space] <-> Ammonium [periplasm]
   Genes: none (spontaneous)

22. Nitrite transport via diffusion (extracellular to periplasm)
   Nitrite [extracellular space] <-> Nitrite [periplasm]

23. Octanoate transport via diffusion (extracellular to periplasm)
   Octanoate (n-C8:0) [extracellular space] <-> Octanoate (n-C8:0) [periplasm]

24. Ribose transport via diffusion (extracellular to periplasm)
   D-Ribose [extracellular space] <-> D-Ribose [periplasm]

25. Shikimate transport via diffusion (extracellular to periplasm)
   Shikimate [extracellular space] <-> Shikimate [periplasm]

26. L-threonine transport via diffusion (extracellular to periplasm)
   L-Threonine [extracellular space] <-> L-Threonine [periplasm]

27. UMP transport via diffusion (extracellular to periplasm)
   UMP [extracellular space] <-> UMP [periplasm]

28. Uracil transport via diffusion (extracellular to periplasm)
   Uracil [extracellular space] <-> Uracil [periplasm]